Organism: Secale cereale
Source: MapMan bin assignment (PLAZA 5.0)

RRNA (58):
GWHGASIY002590, GWHGASIY004201, GWHGASIY004525, GWHGASIY005140, GWHGASIY006760, GWHGASIY006761, GWHGASIY006906, GWHGASIY006941, GWHGASIY006949, GWHGASIY007138, GWHGASIY007142, GWHGASIY007143, GWHGASIY008003, GWHGASIY008458, GWHGASIY008607, GWHGASIY008756, GWHGASIY009201, GWHGASIY009202, GWHGASIY009303, GWHGASIY009309, GWHGASIY009691, GWHGASIY009910, GWHGASIY010732, GWHGASIY010996, GWHGASIY011001,
GWHGASIY015279, GWHGASIY016342, GWHGASIY018046, GWHGASIY019594, GWHGASIY019620, GWHGASIY020064, GWHGASIY021698, GWHGASIY023312, GWHGASIY023602, GWHGASIY024309, GWHGASIY026460, GWHGASIY026463, GWHGASIY026465, GWHGASIY031105, GWHGASIY031951, GWHGASIY031952, GWHGASIY032146, GWHGASIY032165, GWHGASIY032338, GWHGASIY034202, GWHGASIY037162, GWHGASIY037305, GWHGASIY037306, GWHGASIY037307, GWHGASIY037920,
GWHGASIY038332, GWHGASIY039007, GWHGASIY039310, GWHGASIY039875, GWHGASIY041246, GWHGASIY041454, GWHGASIY042737, GWHGASIY043480

Large ribosomal subunit (228):
GWHGASIY019017, GWHGASIY001625, GWHGASIY043743, GWHGASIY032562, GWHGASIY018986, GWHGASIY017366, GWHGASIY025822, GWHGASIY004596, GWHGASIY019945, GWHGASIY010780, GWHGASIY033691, GWHGASIY042381, GWHGASIY029074, GWHGASIY042793, GWHGASIY011085, GWHGASIY042681, GWHGASIY001338, GWHGASIY007863, GWHGASIY038283, GWHGASIY006331, GWHGASIY005668, GWHGASIY029736, GWHGASIY000522, GWHGASIY024968, GWHGASIY011087,
GWHGASIY022069, GWHGASIY015742, GWHGASIY028375, GWHGASIY005771, GWHGASIY002052, GWHGASIY007105, GWHGASIY039360, GWHGASIY032043, GWHGASIY035202, GWHGASIY003151, GWHGASIY007946, GWHGASIY010782, GWHGASIY014993, GWHGASIY043281, GWHGASIY043774, GWHGASIY040594, GWHGASIY019199, GWHGASIY031611, GWHGASIY032203, GWHGASIY010208, GWHGASIY014330, GWHGASIY020079, GWHGASIY027092, GWHGASIY042662, GWHGASIY011659,
GWHGASIY010577, GWHGASIY033693, GWHGASIY018987, GWHGASIY041371, GWHGASIY039774, GWHGASIY001236, GWHGASIY029853, GWHGASIY020208, GWHGASIY006163, GWHGASIY017480, GWHGASIY009168, GWHGASIY015464, GWHGASIY034273, GWHGASIY043873, GWHGASIY024828, GWHGASIY029092, GWHGASIY006717, GWHGASIY018213, GWHGASIY028999, GWHGASIY028089, GWHGASIY025600, GWHGASIY022864, GWHGASIY030709, GWHGASIY002024, GWHGASIY007449,
GWHGASIY017935, GWHGASIY023777, GWHGASIY003624, GWHGASIY029530, GWHGASIY031950, GWHGASIY028079, GWHGASIY019025, GWHGASIY024321, GWHGASIY001323, GWHGASIY025562, GWHGASIY022904, GWHGASIY001478, GWHGASIY012536, GWHGASIY008414, GWHGASIY007358, GWHGASIY002389, GWHGASIY007558, GWHGASIY012140, GWHGASIY004274, GWHGASIY001582, GWHGASIY008794, GWHGASIY016745, GWHGASIY018981, GWHGASIY001283, GWHGASIY008052,
GWHGASIY015470, GWHGASIY021053, GWHGASIY008680, GWHGASIY038731, GWHGASIY020074, GWHGASIY003106, GWHGASIY006514, GWHGASIY002063, GWHGASIY001209, GWHGASIY017474, GWHGASIY029993, GWHGASIY006395, GWHGASIY009940, GWHGASIY038435, GWHGASIY039350, GWHGASIY008797, GWHGASIY007949, GWHGASIY037572, GWHGASIY039209, GWHGASIY007430, GWHGASIY008215, GWHGASIY000515, GWHGASIY018972, GWHGASIY032872, GWHGASIY014797,
GWHGASIY002954, GWHGASIY032587, GWHGASIY039981, GWHGASIY018316, GWHGASIY003067, GWHGASIY029200, GWHGASIY030285, GWHGASIY015589, GWHGASIY005786, GWHGASIY006022, GWHGASIY004265, GWHGASIY027917, GWHGASIY038436, GWHGASIY018427, GWHGASIY039840, GWHGASIY004003, GWHGASIY016603, GWHGASIY008746, GWHGASIY010783, GWHGASIY019786, GWHGASIY005784, GWHGASIY025247, GWHGASIY039054, GWHGASIY008595, GWHGASIY039761,
GWHGASIY037570, GWHGASIY039148, GWHGASIY026401, GWHGASIY025064, GWHGASIY035669, GWHGASIY004000, GWHGASIY006388, GWHGASIY026448, GWHGASIY024104, GWHGASIY010781, GWHGASIY038980, GWHGASIY010484, GWHGASIY021302, GWHGASIY000526, GWHGASIY005081, GWHGASIY008048, GWHGASIY032038, GWHGASIY006328, GWHGASIY028373, GWHGASIY007867, GWHGASIY001939, GWHGASIY039814, GWHGASIY004440, GWHGASIY010039, GWHGASIY018429,
GWHGASIY008216, GWHGASIY043491, GWHGASIY000660, GWHGASIY019950, GWHGASIY021212, GWHGASIY006570, GWHGASIY002023, GWHGASIY017869, GWHGASIY033850, GWHGASIY037385, GWHGASIY019236, GWHGASIY028504, GWHGASIY039454, GWHGASIY025727, GWHGASIY030753, GWHGASIY028063, GWHGASIY028367, GWHGASIY006585, GWHGASIY026171, GWHGASIY021203, GWHGASIY016133, GWHGASIY031402, GWHGASIY040759, GWHGASIY010970, GWHGASIY029946,
GWHGASIY028362, GWHGASIY021469, GWHGASIY025847, GWHGASIY005790, GWHGASIY023291, GWHGASIY033369, GWHGASIY003081, GWHGASIY039269, GWHGASIY021735, GWHGASIY028749, GWHGASIY008421, GWHGASIY020041, GWHGASIY042220, GWHGASIY019829, GWHGASIY014290, GWHGASIY031802, GWHGASIY004127, GWHGASIY003930, GWHGASIY024253, GWHGASIY002387, GWHGASIY006525, GWHGASIY002903, GWHGASIY001062, GWHGASIY033018, GWHGASIY009573,
GWHGASIY025950, GWHGASIY019335, GWHGASIY008235

Small ribosomal subunit (141):
GWHGASIY023797, GWHGASIY010970, GWHGASIY008475, GWHGASIY035181, GWHGASIY004924, GWHGASIY024252, GWHGASIY005019, GWHGASIY029345, GWHGASIY001870, GWHGASIY018577, GWHGASIY008724, GWHGASIY019388, GWHGASIY019790, GWHGASIY007371, GWHGASIY007410, GWHGASIY008427, GWHGASIY004242, GWHGASIY016319, GWHGASIY029962, GWHGASIY010399, GWHGASIY005888, GWHGASIY029071, GWHGASIY035846, GWHGASIY039515, GWHGASIY010493,
GWHGASIY027052, GWHGASIY037432, GWHGASIY017034, GWHGASIY029909, GWHGASIY008154, GWHGASIY008087, GWHGASIY029192, GWHGASIY028533, GWHGASIY001704, GWHGASIY001400, GWHGASIY039512, GWHGASIY008567, GWHGASIY025386, GWHGASIY007710, GWHGASIY015704, GWHGASIY007312, GWHGASIY038005, GWHGASIY005889, GWHGASIY000896, GWHGASIY014562, GWHGASIY026745, GWHGASIY026761, GWHGASIY037803, GWHGASIY031144, GWHGASIY018634,
GWHGASIY008944, GWHGASIY007211, GWHGASIY005876, GWHGASIY016550, GWHGASIY019386, GWHGASIY003741, GWHGASIY031914, GWHGASIY032377, GWHGASIY036790, GWHGASIY001637, GWHGASIY001952, GWHGASIY014451, GWHGASIY030689, GWHGASIY028872, GWHGASIY029928, GWHGASIY018892, GWHGASIY017834, GWHGASIY018619, GWHGASIY013191, GWHGASIY003742, GWHGASIY040106, GWHGASIY014453, GWHGASIY029057, GWHGASIY040433, GWHGASIY001194,
GWHGASIY013196, GWHGASIY038802, GWHGASIY011327, GWHGASIY014552, GWHGASIY023041, GWHGASIY004400, GWHGASIY016416, GWHGASIY018638, GWHGASIY016506, GWHGASIY005010, GWHGASIY024376, GWHGASIY010464, GWHGASIY024379, GWHGASIY007656, GWHGASIY000722, GWHGASIY039759, GWHGASIY032149, GWHGASIY029647, GWHGASIY008424, GWHGASIY031289, GWHGASIY039355, GWHGASIY035922, GWHGASIY008192, GWHGASIY007289, GWHGASIY009911,
GWHGASIY004923, GWHGASIY007173, GWHGASIY011965, GWHGASIY019390, GWHGASIY025726, GWHGASIY008418, GWHGASIY041349, GWHGASIY025040, GWHGASIY025220, GWHGASIY010302, GWHGASIY040221, GWHGASIY016677, GWHGASIY014868, GWHGASIY010350, GWHGASIY022304, GWHGASIY029075, GWHGASIY025088, GWHGASIY016417, GWHGASIY016574, GWHGASIY003777, GWHGASIY036463, GWHGASIY033052, GWHGASIY035474, GWHGASIY005877, GWHGASIY029749,
GWHGASIY039330, GWHGASIY021507, GWHGASIY026736, GWHGASIY024384, GWHGASIY003149, GWHGASIY042736, GWHGASIY017848, GWHGASIY035829, GWHGASIY005008, GWHGASIY003267, GWHGASIY028691, GWHGASIY025445, GWHGASIY032379, GWHGASIY028731, GWHGASIY038313, GWHGASIY019862

Assembly (2):
GWHGASIY010036, GWHGASIY042607

MapMan bin: Protein biosynthesis > ribosome biogenesis
Identifier: 17.1
Parent bin: Protein biosynthesis
Child terms with annotated genes: Protein biosynthesis > ribosome biogenesis > rRNA biosynthesis (58); Protein biosynthesis > ribosome biogenesis > large ribosomal subunit (LSU) (228); Protein biosynthesis > ribosome biogenesis > small ribosomal subunit (SSU) (141); Protein biosynthesis > ribosome biogenesis > ribosome assembly (2)
